Glycerophospholipid metabolism in Rhizocola hellebori

Class: Membrane lipid metabolism. Proteins placed by automatic annotation (unreviewed entries).

Member: glycerol-3-phosphate dehydrogenase [NAD(P)(+)] (EC 1.1.1.94); glycerol-3-phosphate dehydrogenase (NAD(+)) (EC 1.1.1.8). Genes: gpsA (Rhe02_25540, A0A8J3Q6W9)
  sn-glycerol 3-phosphate + NAD(+) = dihydroxyacetone phosphate + NADH + H(+) [RHEA:11092]
  sn-glycerol 3-phosphate + NADP(+) = dihydroxyacetone phosphate + NADPH + H(+) [RHEA:11096]
